One subsystem of EMBL GEMs Vitreoscilla stercoraria DSM 513, a genome-scale metabolic model of Vitreoscilla stercoraria DSM 513: 5 reactions.
The model file names no subsystems; reactions are grouped by the subsystem or pathway that their identifiers have in BiGG, VMH, KEGG or MetaCyc, so a group may be only a fragment of its pathway.

1. FAO10
   ATP + 9 CoA + 7 FAD + 8 H2O + 8 NAD+ + Octadecenoate (n-C18:1) -> 9 Acetyl-CoA + AMP + 7 FADH2 + 8 H+ + 8 NADH + Diphosphate  (cytosol)

2. PLCD
   H2O + Phosphatidyl 1D myo inositol -> 1,2-Diacyl-sn-glycerol (dihexadecanoyl, n-C16:0) + H+ + 1D-myo-Inositol 1-phosphate  (cytosol)

3. PLIPA1E160, EC 3.1.1.32
   H2O + Phosphatidylethanolamine (dihexadecanoyl, n-C16:0) -> 2-Acyl-sn-glycero-3-phosphoethanolamine (n-C16:0) + H+ + Hexadecanoate (n-C16:0)  (cytosol)

4. PLIPA1E180, EC 3.1.1.32
   H2O + Phosphatidylethanolamine (dioctadecanoyl, n-C18:0) -> 2-Acyl-sn-glycero-3-phosphoethanolamine (n-C18:0) + H+ + Octadecanoate (n-C18:0)  (cytosol)

5. Fatty acid oxidation (octadecanoate)
   ATP + 9 CoA + 8 FAD + 8 H2O + 8 NAD+ + Octadecanoate (n-C18:0) -> 9 Acetyl-CoA + AMP + 8 FADH2 + 8 H+ + 8 NADH + Diphosphate  (cytosol)

Subsystem: Fatty Acid Metabolism